L-arginine degradation via ADI pathway in Nitratireductor indicus C115

Class: Amino-acid degradation. Proteins placed by automatic annotation (unreviewed entries).

Sub-pathway: carbamoyl phosphate from L-arginine
Step 1 of 2: arginine deiminase (EC 3.5.3.6). Genes: arcA (NA8A_11750, K2P4D3)
  L-arginine + H2O = L-citrulline + NH4(+) [RHEA:19597]
